Tryptophan metabolism in Gulosibacter hominis
Subsystem of 2770504.3 (emmamglass/ProbioticsAndWomensHealth), a genome-scale metabolic model of Gulosibacter hominis. It holds 5 reactions and 10 genes.
The model file names no subsystems; reactions are grouped by the subsystem or pathway that their identifiers have in BiGG, VMH, KEGG or MetaCyc, so a group may be only a fragment of its pathway.
The model names genes by KEGG entries, such as ccap:AES38_05215. These are probably homologs, not this organism's own genes.

- Indole-3-acetamide + H2O => Indoleacetate + NH3 in the cytosol. Indole Acetamide Hydrolase (EC 3.5.1.4), encoded by ccap:AES38_05215 or lagg:B0E33_10030 or mvq:MYVA_1393 or vei:Veis_0353 or aau:AAur_3573.
- 3-Indoleacetonitrile + 2 H2O <=> NH3 + Indoleacetate in the cytosol. 3-Indoleacetonitrile aminohydrolase (EC 3.5.5.1), encoded by swi:Swit_2469.
- Serotonin + Acetyl-CoA => N-Acetylserotonin + CoA + H+ in the cytosol. Acetyl-CoA:aralkylamine N-acetyltransferase (EC 2.3.1.87), encoded by mpl:Mpal_2108.
- 2 3-Hydroxyanthranilate + 4 O2 => 2 O2- + Cinnavalininate + 2 H2O2 + 2 H+ in the cytosol. Hydorogen-peroxide:hydrogen-peroxide oxidoreductase (EC 1.11.1.21, 1.11.1.6), encoded by rsa:RSal33209_0845 or tfu:Tfu_1649.
- NAD + CoA + 2-Oxoadipate <=> NADH + CO2 + Glutaryl-CoA in the cytosol. 2-Oxoadipate Dehydrogenase Complex (EC 1.2.4.2, 1.8.1.4, 2.3.1.61), encoded by ria:C7V51_07560.